Organism: Taibaiella chishuiensis. Proteins placed by automatic annotation (unreviewed entries).

Member: tRNA (guanine(46)-N(7))-methyltransferase (EC 2.1.1.33). Genes: trmB (B0I18_104106, A0A2P8D487)
  guanosine(46) in tRNA + S-adenosyl-L-methionine = N(7)-methylguanosine(46) in tRNA + S-adenosyl-L-homocysteine [RHEA:42708]

Pathway: N(7)-methylguanine-tRNA biosynthesis (trna modification) in Taibaiella chishuiensis.
